Aromatic amino acid biosynthesis in Buchnera aphidicola APS Acyrthosiphon pisum

Genome GCF_000009605.1 (Gammaproteobacteria); 15 of 23 orthologous groups present.

- AroG1, 3-deoxy-D-arabino-heptulosonate 7-phosphate (DAHP) synthase (COG0722; EC 2.5.1.54): BU_RS00685 (WP_009874080.1, 348 aa)
- AroB, 3-dehydroquinate synthetase (COG0337; EC 4.2.3.4): BU_RS02800 (WP_009874489.1, 363 aa)
- AroQ, 3-dehydroquinate dehydratase (COG0757; EC 4.2.1.10): BU_RS02095 (WP_009874357.1, 150 aa)
- AroE, Shikimate 5-dehydrogenase (COG0169; EC 1.1.1.25): BU_RS02575 (WP_009874444.1, 273 aa)
- AroK, Shikimate kinase (COG0703; EC 2.7.1.71): BU_RS02805 (WP_009874490.1, 173 aa)
- AroA, 5-enolpyruvylshikimate-3-phosphate synthase (COG0128; EC 2.5.1.19): BU_RS01650 (WP_009874265.1, 427 aa)
- AroC, Chorismate synthase (COG0082; EC 4.2.3.5): BU_RS00545 (WP_009874051.1, 354 aa)
- PheA, Chorismate mutase (COG1605; EC 5.4.99.5): BU_RS02060 (WP_010896095.1, 385 aa)
- PheA2, Prephenate dehydratase (COG0077; EC 4.2.1.51): BU_RS02060 (WP_010896095.1, 385 aa)
- TrpE, Anthranilate/para-aminobenzoate synthases component I (COG0147): BU_RS00005 (WP_010892289.1, 521 aa)
- PabA, Anthranilate/para-aminobenzoate synthase component II (glutamine amidotransferase) (COG0512): BU_RS00010 (WP_010892290.1, 200 aa)
- TrpD, Anthranilate phosphoribosyltransferase glycosyltransferase domain (COG0547; EC 2.4.2.18): BU_RS01490 (WP_009874234.1, 342 aa)
- TrpF, Phosphoribosylanthranilate isomerase (COG0135; EC 5.3.1.24): BU_RS01485 (WP_010896042.1, 453 aa)
- TrpC, Indole-3-glycerol phosphate synthase (COG0134; EC 4.1.1.48): BU_RS01485 (WP_010896042.1, 453 aa)
- TrpA, Tryptophan synthase alpha chain (COG0159; EC 4.2.1.20): BU_RS01475 (WP_009874231.1, 269 aa)
Not found in this genome: AroGA (COG2876), AroG2 (COG3200), AroD (COG0710), AroK2 (COG1685), AroH (COG4401), TyrA (COG0287), TrpB (COG0133), TrpB2 (COG1350)
